PpGpp biosynthesis in Actinoallomurus bryophytorum

Class: Purine metabolism. Proteins placed by automatic annotation (unreviewed entries).

Sub-pathway: ppGpp from GTP
Step 1 of 2: GTP diphosphokinase (EC 2.7.6.5). Genes: FB559_6934 (A0A543CVQ5)
  GTP + ATP = guanosine 3'-diphosphate 5'-triphosphate + AMP [RHEA:22088]
